Organism: Sus scrofa

Receptors in cell-cell communication lists:
FCAR: listed by ConnectomeDB2025; inferred from the human pair; PMID 33790888
FCGR1A: listed by ConnectomeDB2025; inferred from the human pair; PMID 18412163, 33790888
FCGR2B: listed by ConnectomeDB2025; inferred from the human pair; PMID 27207525, 33790888
FCGR3A (Low affinity immunoglobulin gamma Fc region receptor III-A): listed by ConnectomeDB2025; inferred from the human pair; PMID 33790888
OLR1 (Oxidized low-density lipoprotein receptor 1): listed by ConnectomeDB2025; inferred from the human pair; PMID 21821723

Ligand: CRP
Protein name: C-reactive protein